L-leucine biosynthesis in Geomicrobium halophilum

Class: Amino-acid biosynthesis. Proteins placed by automatic annotation (unreviewed entries).

Sub-pathway: L-leucine from 3-methyl-2-oxobutanoate
Step 1 of 4: 2-isopropylmalate synthase (EC 2.3.3.13). Genes: leuA (HNR44_000269, A0A841PHQ4)
  3-methyl-2-oxobutanoate + acetyl-CoA + H2O = (2S)-2-isopropylmalate + CoA + H(+) [RHEA:21524]
Step 2 of 4: 3-isopropylmalate dehydratase (EC 4.2.1.33). Genes: leuD (HNR44_000272, A0A841PVS4), leuC (HNR44_000271, A0A841PWH1)
  (2R,3S)-3-isopropylmalate = (2S)-2-isopropylmalate [RHEA:32287]
Step 3 of 4: 3-isopropylmalate dehydrogenase (EC 1.1.1.85). Genes: leuB (HNR44_000270, A0A841PPU3)
  (2R,3S)-3-isopropylmalate + NAD(+) = 4-methyl-2-oxopentanoate + CO2 + NADH [RHEA:32271]
Step 4 of 4: branched-chain-amino-acid transaminase (EC 2.6.1.42). Genes: ilvE (HNR44_000265, A0A841PM65), HNR44_002266 (A0A841PZD5)
  L-isoleucine + 2-oxoglutarate = (S)-3-methyl-2-oxopentanoate + L-glutamate [RHEA:24801]
  L-valine + 2-oxoglutarate = 3-methyl-2-oxobutanoate + L-glutamate [RHEA:24813]
  L-leucine + 2-oxoglutarate = 4-methyl-2-oxopentanoate + L-glutamate [RHEA:18321]
